Organism: Peteryoungia glycinendophytica. Proteins placed by automatic annotation (unreviewed entries).

Sub-pathway: UDP from UMP (UMPK route)
Step 1 of 1: UMP kinase (EC 2.7.4.22). Genes: pyrH (FJQ55_09345, A0A504UBN2)
  UMP + ATP = UDP + ADP [RHEA:24400]

Sub-pathway: CTP from UDP
Step 2 of 2: CTP synthase (glutamine hydrolyzing) (EC 6.3.4.2). Genes: pyrG (FJQ55_09555, A0A504UD40)
  UTP + L-glutamine + ATP + H2O = CTP + L-glutamate + ADP + phosphate + 2 H(+) [RHEA:26426]
  L-glutamine + H2O = L-glutamate + NH4(+) [RHEA:15889]
  UTP + NH4(+) + ATP = CTP + ADP + phosphate + 2 H(+) [RHEA:16597]

Pathway: CTP biosynthesis via de novo pathway (pyrimidine metabolism) in Peteryoungia glycinendophytica.
